A KEGG organism pathway
Organism: Parvicella tangerina (Prokaryotes > Bacteria > Bacteroidota > Parvicella)
Derived from the reference map by orthology, which does not show that the pathway is active here.
Only part of this genome's gene assignments is listed here.

[Genes]
  trpE (CRYO30217_02325): Anthranilate synthase component 1 [K01657; EC 4.1.3.27]
  pabA_1 (CRYO30217_01914): Aminodeoxychorismate/anthranilate synthase component 2 [K01658; EC 4.1.3.27]
  pabA_2 (CRYO30217_02326): Aminodeoxychorismate/anthranilate synthase component 2 [K01658; EC 4.1.3.27]
  CRYO30217_01345: Long-chain-fatty-acid--CoA ligase FadD15 [K01897; EC 6.2.1.3]
  btuD_6 (CRYO30217_03052): peptide/nickel transport system ATP-binding protein [K02031]
  secA (CRYO30217_02356): Protein translocase subunit SecA [K03070; EC 7.4.2.8]
  secY (CRYO30217_00831): preprotein translocase subunit SecY [K03076]
  ffh (CRYO30217_02310): Signal recognition particle protein [K03106; EC 3.6.5.4]
  ftsY (CRYO30217_02218): fused signal recognition particle receptor [K03110]
  ribD (CRYO30217_00993): Riboflavin biosynthesis protein RibD [K11752; EC 3.5.4.26, 1.1.1.193]
  ttgI (CRYO30217_01375): outer membrane protein, multidrug efflux system [K18139]

The pathway described above: Quorum sensing - Parvicella tangerina
KEGG pathway ptan02024
Class: Cellular Processes > Cellular community - prokaryotes
